One subsystem of EMBL GEMs Colwellia agarivorans QM50, a genome-scale metabolic model of Colwellia agarivorans QM50: 6 reactions and 5 genes.
The model file names no subsystems; reactions are grouped by the subsystem or pathway that their identifiers have in BiGG, VMH, KEGG or MetaCyc, so a group may be only a fragment of its pathway.

1. Palmitoyl CoA desaturase  n C160CoA   n C161CoA, EC 1.14.19.1
   H+ + NADPH + O2 + Palmitoyl-CoA (n-C16:0CoA) → 2 H2O + Hexadecenoyl-CoA (n-C16:1CoA) + NADP+  (cytosol)
   Genes: WP_077342726.1

2. Stearoyl CoA desaturase  n C180CoA   n C181CoA, EC 1.14.19.1
   H+ + NADPH + O2 + Stearoyl-CoA (n-C18:0CoA) → 2 H2O + NADP+ + Octadecenoyl-CoA (n-C18:1CoA)  (cytosol)
   Genes: WP_077342726.1

3. Fatty acid oxidation (tetradecanoate)
   ATP + 7 CoA + 6 FAD + 6 H2O + 6 NAD+ + Tetradecanoate (n-C14:0) → 7 Acetyl-CoA + AMP + 6 FADH2 + 6 H+ + 6 NADH + Diphosphate  (cytosol)
   Genes: WP_077337954.1 and WP_077338293.1 and WP_077340421.1 and WP_077340422.1

4. Fatty acid oxidation (n-C16:0)
   ATP + 8 CoA + 7 FAD + 7 H2O + Hexadecanoate (n-C16:0) + 7 NAD+ → 8 Acetyl-CoA + AMP + 7 FADH2 + 7 H+ + 7 NADH + Diphosphate  (cytosol)
   Genes: WP_077337954.1 and WP_077338293.1 and WP_077340421.1 and WP_077340422.1

5. Fatty acid oxidation (octadecanoate)
   ATP + 9 CoA + 8 FAD + 8 H2O + 8 NAD+ + Octadecanoate (n-C18:0) → 9 Acetyl-CoA + AMP + 8 FADH2 + 8 H+ + 8 NADH + Diphosphate  (cytosol)
   Genes: WP_077337954.1 and WP_077338293.1 and WP_077340421.1 and WP_077340422.1

6. PLCD
   H2O + Phosphatidyl 1D myo inositol → 1,2-Diacyl-sn-glycerol (dihexadecanoyl, n-C16:0) + H+ + 1D-myo-Inositol 1-phosphate  (cytosol)

Subsystem: Fatty Acid Metabolism